DUMP biosynthesis in Pseudomonas chlororaphis

Class: Pyrimidine metabolism. Proteins placed by automatic annotation (unreviewed entries).

Sub-pathway: dUMP from dCTP (dUTP route)
Step 1 of 2: dCTP deaminase (EC 3.5.4.13). Genes: dcd (VM99_13390, A0A0G3GCP7)
  dCTP + H2O + H(+) = dUTP + NH4(+) [RHEA:22680]
Step 2 of 2: dUTP diphosphatase (EC 3.6.1.23). Genes: dut (VM99_02185, A0A0G3GDP5)
  dUTP + H2O = dUMP + diphosphate + H(+) [RHEA:10248]
